L-methionine biosynthesis via de novo pathway in Steroidobacter agaridevorans

Class: Amino-acid biosynthesis. Proteins placed by automatic annotation (unreviewed entries).

Sub-pathway: L-homoserine from L-aspartate
Step 1 of 3: aspartate kinase (EC 2.7.2.4); homoserine dehydrogenase (EC 1.1.1.3). Genes: thrA (GCM10011487_55310, A0A829YL06)
  L-aspartate + ATP = 4-phospho-L-aspartate + ADP [RHEA:23776]
  L-homoserine + NAD(+) = L-aspartate 4-semialdehyde + NADH + H(+) [RHEA:15757]
  L-homoserine + NADP(+) = L-aspartate 4-semialdehyde + NADPH + H(+) [RHEA:15761]
Step 2 of 3: aspartate-semialdehyde dehydrogenase (EC 1.2.1.11). Genes: asd_1 (GCM10011487_17270, A0A829Y8U2), asd_2 (GCM10011487_21880, A0A829YBI9)
  L-aspartate 4-semialdehyde + phosphate + NADP(+) = 4-phospho-L-aspartate + NADPH + H(+) [RHEA:24284]
Step 3 of 3: homoserine dehydrogenase (EC 1.1.1.3). Genes: GCM10011487_60460 (A0A829YNH9)
  L-homoserine + NAD(+) = L-aspartate 4-semialdehyde + NADH + H(+) [RHEA:15757]

Sub-pathway: O-succinyl-L-homoserine from L-homoserine
Step 1 of 1: homoserine O-succinyltransferase (EC 2.3.1.46). Genes: metA (GCM10011487_52920, A0A829YKH0)
  L-homoserine + succinyl-CoA = O-succinyl-L-homoserine + CoA [RHEA:22008]

Sub-pathway: L-homocysteine from O-succinyl-L-homoserine
Step 1 of 1. Genes: metZ (GCM10011487_33220, A0A829YFA6)
  O-succinyl-L-homoserine + hydrogen sulfide = L-homocysteine + succinate [RHEA:27826]

Sub-pathway: L-methionine from L-homocysteine (MetH route)
Step 1 of 1: methionine synthase (EC 2.1.1.13). Genes: metH (GCM10011487_50320, A0A829YJK9)
  (6S)-5-methyl-5,6,7,8-tetrahydrofolate + L-homocysteine = (6S)-5,6,7,8-tetrahydrofolate + L-methionine [RHEA:11172]

Not placed at a step:
Other members. Genes: GCM10011487_52730 (A0A829YKB4)
